A KEGG organism pathway
Organism: Duncaniella dubosii (Prokaryotes > Bacteria > Bacteroidota > Duncaniella)
Derived from the reference map by orthology, which does not show that the pathway is active here.

## Reactions
Phosphatidylcholine => (9Z,12Z,15Z)-Octadecatrienoic acid. Phosphatidylcholine + H2O <=> 1-Acyl-sn-glycero-3-phosphocholine + (9Z,12Z,15Z)-Octadecatrienoic acid (R07859, EC 3.1.1.4). Catalysed by phospholipase A1/A2: E7747_07190.
Phosphatidylcholine => (9Z,12Z,15Z)-Octadecatrienoic acid. Phosphatidylcholine + H2O <=> 2-Acyl-sn-glycero-3-phosphocholine + (9Z,12Z,15Z)-Octadecatrienoic acid (R07860, EC 3.1.1.32). Catalysed by phospholipase A1/A2: E7747_07190.

Name of this pathway: alpha-Linolenic acid metabolism - Duncaniella dubosii
KEGG pathway ddb00592
Class: Metabolism > Lipid metabolism
